L-lysine degradation via saccharopine pathway in endosymbiont of Galathealinum brachiosum

Class: Amino-acid degradation. Proteins placed by automatic annotation (unreviewed entries).

Sub-pathway: glutaryl-CoA from L-lysine
Step 6 of 6: dihydrolipoyllysine-residue succinyltransferase (EC 2.3.1.61). Genes: DIZ80_08685 (A0A370DBW1)
  N(6)-[(R)-dihydrolipoyl]-L-lysyl-[protein] + succinyl-CoA = N(6)-[(R)-S(8)-succinyldihydrolipoyl]-L-lysyl-[protein] + CoA [RHEA:15213]
